Organism: Planococcus plakortidis. Proteins placed by automatic annotation (unreviewed entries).

Other members. Genes: BBI15_06820 (A0A1C7E7H3), BBI15_08340 (A0A1C7E8C2), BBI15_14955 (A0A1C7EBK2)

Pathway: butanoate metabolism (lipid metabolism) in Planococcus plakortidis.
